MapMan bin: Protein modification > phosphorylation > TKL protein kinase superfamily > receptor-like protein kinase (RLCK-XI)
Species: Citrus clementina
Database: MapMan bin assignment (PLAZA 5.0)
Identifier: 18.4.1.41
Parent bin: Protein modification > phosphorylation > TKL protein kinase superfamily

Genes assigned to this bin (3):
- LOC18032916 (receptor-like serine/threonine-protein kinase At4g25390)
- LOC18047147 (receptor-like serine/threonine-protein kinase At2g45590)
- LOC18036003 (putative receptor-like protein kinase At1g80870)
